Organism: Hesseltinella vesiculosa. Proteins placed by automatic annotation (unreviewed entries).

Sub-pathway: 4-aminobenzoate from chorismate
Step 1 of 2: aminodeoxychorismate synthase (EC 2.6.1.85). Genes: DM01DRAFT_1311517 (A0A1X2G5Y4)
  chorismate + L-glutamine = 4-amino-4-deoxychorismate + L-glutamate [RHEA:11672]

Sub-pathway: 7,8-dihydrofolate from 2-amino-4-hydroxy-6-hydroxymethyl-7,8-dihydropteridine diphosphate and 4-aminobenzoate
Step 1 of 2: dihydropteroate synthase (EC 2.5.1.15); 2-amino-4-hydroxy-6-hydroxymethyldihydropteridine diphosphokinase (EC 2.7.6.3); dihydroneopterin aldolase (EC 4.1.2.25). Genes: DM01DRAFT_1333865 (A0A1X2GNZ6)
  (7,8-dihydropterin-6-yl)methyl diphosphate + 4-aminobenzoate = 7,8-dihydropteroate + diphosphate [RHEA:19949]
  6-hydroxymethyl-7,8-dihydropterin + ATP = (7,8-dihydropterin-6-yl)methyl diphosphate + AMP + H(+) [RHEA:11412]
  7,8-dihydroneopterin = 6-hydroxymethyl-7,8-dihydropterin + glycolaldehyde [RHEA:10540]

Not placed at a step:
Other members. Genes: DM01DRAFT_1328036 (A0A1X2G698), DM01DRAFT_1303830 (A0A1X2GL10)

Pathway: tetrahydrofolate biosynthesis (cofactor biosynthesis) in Hesseltinella vesiculosa.
